RNA polymerase in Leclercia adecarboxylata USDA-ARS-USMARC-60222

Genome GCF_001518835.1 (Gammaproteobacteria); 8 of 16 orthologous groups present.

- RpoA, DNA-directed RNA polymerase, alpha subunit/40 kD subunit (COG0202): APT61_RS02180 (WP_002919219.1, 329 aa)
- RpoB, DNA-directed RNA polymerase, beta subunit/140 kD subunit (COG0085): APT61_RS21195 (WP_032615919.1, 1342 aa)
- RpoC, DNA-directed RNA polymerase, beta' subunit/160 kD subunit (COG0086): APT61_RS21190 (WP_032615886.1, 1407 aa)
- RpoD, DNA-directed RNA polymerase, sigma subunit (sigma70/sigma32) (COG0568): APT61_RS01500 (WP_032614938.1, 285 aa), APT61_RS03440 (WP_032614248.1, 615 aa), APT61_RS04750 (WP_032613624.1, 330 aa)
- RpoE, DNA-directed RNA polymerase specialized sigma subunit, sigma24 family (COG1595): APT61_RS05765 (WP_032613187.1, 191 aa)
- RpoN, DNA-directed RNA polymerase specialized sigma subunit, sigma54 homolog (COG1508): APT61_RS02640 (WP_059307106.1, 477 aa)
- RpoZ, DNA-directed RNA polymerase, subunit K/omega (COG1758): APT61_RS21740 (WP_032615688.1, 91 aa)
- FliA, DNA-directed RNA polymerase specialized sigma subunit (COG1191): APT61_RS08165 (WP_032612078.1, 239 aa)
Not found in this genome: RpoE (COG3343), RpoEps (COG5503), RpoF (COG1460), RPB5 (COG2012), RPB7 (COG1095), RPB9 (COG1594), RPB11 (COG1761), RPC10 (COG1996)
